# A6IJT5
Organism: Rattus norvegicus (translated from human by orthology)
Identifier: A6IJT5

Regulation collected from pathway and interaction resources:
- Signalling regulators without a cited paper, each activates A6IJT5: Th [HPMR, Wang]
- E2f4 regulates transcription of A6IJT5 [HTRIdb; PMID 17531812]
- Binding partners, no direction known: Gna12 [HPRD, SPIKE; PMID 12623966, 16189514]; Gna13 [HPRD, SPIKE; PMID 12623966, 16189514]; Ncs1 [HPRD, SPIKE; PMID 12351722, 16189514]